A KEGG organism pathway
Organism: Clostridium saccharolyticum WM1 (Prokaryotes > Bacteria > Clostridia > Lacrimispora)
Derived from the reference map by orthology, which does not show that the pathway is active here.

[Reaction sequence 1]
(1) L-Serine => O-Acetyl-L-serine. L-Serine + Acetyl-CoA <=> O-Acetyl-L-serine + CoA (R00586, EC 2.3.1.30). Catalysed by serine O-acetyltransferase: Closa_0381.
(2) O-Acetyl-L-serine + Hydrogen sulfide => L-Cysteine. O-Acetyl-L-serine + Hydrogen sulfide <=> L-Cysteine + Acetate (R00897, EC 2.5.1.47). Catalysed by cysteine synthase: Closa_2227, Closa_2921.

[Further reactions]
- 3'-Phosphoadenylyl sulfate => Adenylyl sulfate. 3'-Phosphoadenylyl sulfate + H2O <=> Adenylyl sulfate + Orthophosphate (R00508, EC 3.1.3.7). Catalysed by bifunctional oligoribonuclease and PAP phosphatase NrnA: Closa_2980.
- O-Succinyl-L-homoserine + Hydrogen sulfide => Succinate + L-Homocysteine. O-Succinyl-L-homoserine + Hydrogen sulfide <=> L-Homocysteine + Succinate (R01288, EC 2.5.1.48). Catalysed by cystathionine gamma-synthase: Closa_2924.
- L-Homoserine => O-Succinyl-L-homoserine. Succinyl-CoA + L-Homoserine <=> CoA + O-Succinyl-L-homoserine (R01777, EC 2.3.1.46). Catalysed by homoserine O-succinyltransferase/O-acetyltransferase: Closa_3314.

Name of this pathway: Sulfur metabolism - Clostridium saccharolyticum WM1
KEGG pathway csh00920
Class: Metabolism > Energy metabolism

[Modules complete in this genome]
- Cysteine biosynthesis, serine => cysteine (M00021)
